Glycine cleavage in Halobacterium salinarum NRC-1 ATCC 700922

Genome GCF_000006805.1 (Euryarchaeota); 5 of 5 orthologous groups present.

- GcvP1, Glycine cleavage system protein P (pyridoxal-binding), N-terminal domain (COG0403; EC 1.4.4.2): VNG_RS06215 (WP_010903166.1, 441 aa)
- GcvP2, Glycine cleavage system protein P (pyridoxal-binding), C-terminal domain (COG1003; EC 1.4.4.2): VNG_RS06210 (WP_010903165.1, 473 aa)
- GcvT, Glycine cleavage system protein T (aminomethyltransferase) (COG0404; EC 2.1.2.10): VNG_RS06225 (WP_010903168.1, 363 aa), VNG_RS10330 (WP_010903976.1, 344 aa)
- GcvH, Glycine cleavage system protein H (lipoate-binding) (COG0509): VNG_RS06220 (WP_010903167.1, 124 aa)
- Lpd, Dihydrolipoyl dehydrogenase (COG1249; EC 1.8.1.4): VNG_RS00635 (WP_010902068.1, 465 aa), VNG_RS08655 (WP_010903648.1, 474 aa)
